Protein export - Seohaeicola sp. tig00000074
KEGG pathway seoh03060
Organism: Seohaeicola sp. tig00000074 (Prokaryotes > Bacteria > Alphaproteobacteria > Seohaeicola)
Derived from the reference map by orthology, which does not show that the pathway is active here.
Only part of this genome's gene assignments is listed here.
Class: Genetic Information Processing > Folding, sorting and degradation

## Genes
* ffs (ACMUJL_09215): signal recognition particle 4.5S RNA [K01983]
* secA (ACMUJL_11910): preprotein translocase subunit SecA [K03070; EC 7.4.2.8]
* secB (ACMUJL_12150): preprotein translocase subunit SecB [K03071]
* secE (ACMUJL_13985): preprotein translocase subunit SecE [K03073]
* secF (ACMUJL_03080): preprotein translocase subunit SecF [K03074]
* secG (ACMUJL_03970): preprotein translocase subunit SecG [K03075]
* secY (ACMUJL_14155): preprotein translocase subunit SecY [K03076]
* lepB (ACMUJL_07460): signal peptidase I [K03100; EC 3.4.21.89]
* lspA (ACMUJL_10365): signal peptidase II [K03101; EC 3.4.23.36]
* lspA (ACMUJL_13430): signal peptidase II [K03101; EC 3.4.23.36]
* ffh (ACMUJL_08140): signal recognition particle subunit SRP54 [K03106; EC 3.6.5.4]
* ftsY (ACMUJL_03815): fused signal recognition particle receptor [K03110]
* tatB (ACMUJL_19180): sec-independent protein translocase protein TatB [K03117]
* tatC (ACMUJL_19185): sec-independent protein translocase protein TatC [K03118]
* yajC (ACMUJL_03090): preprotein translocase subunit YajC [K03210]
* yidC (ACMUJL_14265): YidC/Oxa1 family membrane protein insertase [K03217]
* secD (ACMUJL_08500): SecD/SecF fusion protein [K12257]
